Molybdopterin biosynthesis in Hymenobacter crusticola

Class: Cofactor biosynthesis. Proteins placed by automatic annotation (unreviewed entries).

Member: molybdopterin molybdotransferase (EC 2.10.1.1). Genes: BXP70_01895 (A0A243WLQ8)
  adenylyl-molybdopterin + molybdate = Mo-molybdopterin + AMP + H(+) [RHEA:35047]
Member: GTP 3',8-cyclase (EC 4.1.99.22). Genes: moaA (BXP70_01925, A0A243WL83)
  GTP + AH2 + S-adenosyl-L-methionine = (8S)-3',8-cyclo-7,8-dihydroguanosine 5'-triphosphate + 5'-deoxyadenosine + L-methionine + A + H(+) [RHEA:49576]
Other members. Genes: BXP70_01900 (A0A243WJI3), BXP70_01920 (A0A243WJK5)
